One subsystem of EMBL GEMs Vitreoscilla filiformis ATCC 15551, a genome-scale metabolic model of Vitreoscilla filiformis ATCC 15551: 12 reactions and 8 genes.
The model file names no subsystems; reactions are grouped by the subsystem or pathway that their identifiers have in BiGG, VMH, KEGG or MetaCyc, so a group may be only a fragment of its pathway.

reaction | equation | compartment | EC | gene rule | PMID
Murein D,D-carboxypeptidase (murein5p3p) (periplasm) | H2O + Two linked disacharide pentapeptide and tripeptide murein units (uncrosslinked, middle of chain) -> D-Alanine + Two linked disacharide tetrapeptide and tripeptide murein units (uncrosslinked, middle of chain) | periplasm | 3.4.16.4 | WP_089416078.1 or WP_089416281.1 | -
Murein L,D-carboxypeptidase (murein4p3p) (periplasm) | H2O + Two linked disacharide tetrapeptide and tripeptide murein units (uncrosslinked, middle of chain) -> D-Alanine + Two linked disacharide tripeptide murein units (uncrosslinked, middle of chain) | periplasm | 3.4.17.13 | - | -
Murein polymerizing transglycosylase | 2 Undecaprenyl-diphospho-N-acetylmuramoyl-(N-acetylglucosamine)-L-ala-D-glu-meso-2,6-diaminopimeloyl-D-ala-D-ala [cytosol] -> 2 H+ [cytosol] + 2 Undecaprenyl diphosphate [cytosol] + Two linked disacharide pentapeptide murein units (uncrosslinked, middle of chain) [periplasm] | several | - | WP_089415975.1 or WP_089417733.1 or WP_089417794.1 or WP_089417938.1 or (WP_089415975.1 and WP_089417267.1) or (WP_089417267.1 and WP_089417794.1) | -
Murein crosslinking transpeptidase 1A:(A2pm->D-ala) (periplasm) | Two linked disacharide pentapeptide murein units (uncrosslinked, middle of chain) -> D-Alanine + Two disacharide linked murein units, pentapeptide crosslinked tetrapeptide (A2pm->D-ala) (middle of chain) | periplasm | - | WP_089415850.1 or WP_089415975.1 or WP_089417938.1 | -
Murein D,D-carboxypeptidase (murein5px4p) (periplasm) | H2O + Two disacharide linked murein units, pentapeptide crosslinked tetrapeptide (A2pm->D-ala) (middle of chain) -> D-Alanine + Two disacharide linked murein units, tetrapeptide corsslinked tetrapeptide (A2pm->D-ala) (middle of chain) | periplasm | 3.4.16.4 | WP_089416078.1 or WP_089416281.1 | -
Murein crosslinking transpeptidase 1B:(A2pm->A2pm) (periplasm) | Two linked disacharide pentapeptide murein units (uncrosslinked, middle of chain) -> D-Alanyl-D-alanine + Two disacharide linked murein units, pentapeptide corsslinked tripeptide (A2pm->A2pm) (middle of chain) | periplasm | - | WP_089415975.1 | -
Murein D,D-carboxypeptidase (murein5p5p) (periplasm) | H2O + Two linked disacharide pentapeptide murein units (uncrosslinked, middle of chain) -> D-Alanine + Two linked disacharide pentapeptide and tetrapeptide murein units (uncrosslinked, middle of chain) | periplasm | 3.4.16.4 | WP_089416078.1 or WP_089416281.1 | -
Murein D,D-carboxypeptidase (murein5p4p) (periplasm) | H2O + Two linked disacharide pentapeptide and tetrapeptide murein units (uncrosslinked, middle of chain) -> D-Alanine + Two linked disacharide tetrapeptide murein units (uncrosslinked, middle of chain) | periplasm | 3.4.16.4 | WP_089416078.1 or WP_089416281.1 | -
Murein L,D-carboxypeptidase (murein4p4p) (periplasm) | H2O + Two linked disacharide tetrapeptide murein units (uncrosslinked, middle of chain) -> D-Alanine + Two linked disacharide tetrapeptide and tripeptide murein units (uncrosslinked, middle of chain) | periplasm | 3.4.17.13 | - | -
Murein polymerizing transglycosylase 2 (three linked units) | Undecaprenyl-diphospho-N-acetylmuramoyl-(N-acetylglucosamine)-L-ala-D-glu-meso-2,6-diaminopimeloyl-D-ala-D-ala [cytosol] + Two linked disacharide pentapeptide murein units (uncrosslinked, middle of chain) [periplasm] -> H+ [cytosol] + Undecaprenyl diphosphate [cytosol] + Three linked disacharide pentapeptide murein units (uncrosslinked, middle of chain) [periplasm] | several | - | WP_089415975.1 or WP_089417733.1 or WP_089417794.1 or (WP_089415975.1 and WP_089417267.1) or (WP_089417267.1 and WP_089417794.1) | -
Murein crosslinking transpeptidase 1A:(A2pm->D-ala) (periplasm) | Three linked disacharide pentapeptide murein units (uncrosslinked, middle of chain) -> 2 D-Alanine + Three disacharide linked murein units (pentapeptide crosslinked tetrapeptide (A2pm->D-ala) tetrapeptide corsslinked tetrapeptide (A2pm->D-ala)) (middle of chain) | periplasm | - | WP_089415850.1 or WP_089415975.1 or WP_089417938.1 | -
Murein D,D-carboxypeptidase (murein5px4px4p) (periplasm) | H2O + Three disacharide linked murein units (pentapeptide crosslinked tetrapeptide (A2pm->D-ala) tetrapeptide corsslinked tetrapeptide (A2pm->D-ala)) (middle of chain) -> D-Alanine + Three disacharide linked murein units (tetrapeptide crosslinked tetrapeptide (A2pm->D-ala) & tetrapeptide corsslinked tetrapeptide (A2pm->D-ala)) (middle of chain) | periplasm | 3.4.16.4 | WP_089416078.1 or WP_089416281.1 | -

Genes: WP_089415850.1, WP_089415975.1, WP_089417938.1, WP_089416078.1, WP_089416281.1, WP_089417733.1, WP_089417794.1, WP_089417267.1

Subsystem: Murein Biosynthesis